Glyma.17G192800 targets
Glycine max, PlantRegMap

Method: promoter scan with the factor's binding motif, no further support

Genes with the motif in their promoter (421):
Glyma.09G134000, Glyma.02G258300, Glyma.06G146100, Glyma.04G045400, Glyma.04G093900, Glyma.19G168900, Glyma.15G222800, Glyma.19G147700, Glyma.14G155500, Glyma.18G134600, Glyma.03G217500, Glyma.14G080000, Glyma.13G371700, Glyma.05G137400, Glyma.08G284500, Glyma.16G162600, Glyma.20G022600, Glyma.01G070600, Glyma.07G115800, Glyma.20G059800, Glyma.13G204400, Glyma.06G146200, Glyma.04G169200, Glyma.06G108900, Glyma.18G168600,
Glyma.06G013100, Glyma.18G087100, Glyma.18G204100, Glyma.12G061100, Glyma.06G293500, Glyma.06G019100, Glyma.01G108100, Glyma.02G146500, Glyma.11G131200, Glyma.19G245000, Glyma.04G050800, Glyma.17G003400, Glyma.10G285300, Glyma.15G137300, Glyma.04G086900, Glyma.10G194000, Glyma.06G101100, Glyma.09G001000, Glyma.15G235100, Glyma.19G097000, Glyma.13G004500, Glyma.08G326500, Glyma.06G215700, Glyma.13G281500, Glyma.09G230800,
Glyma.03G014100, Glyma.08G321900, Glyma.14G207500, Glyma.13G221500, Glyma.11G250400, Glyma.14G146600, Glyma.11G139900, Glyma.09G128300, Glyma.13G318500, Glyma.11G146700, Glyma.12G204900, Glyma.06G160800, Glyma.10G117400, Glyma.16G048900, Glyma.08G208600, Glyma.12G005900, Glyma.06G297300, Glyma.10G047600, Glyma.05G229900, Glyma.14G089800, Glyma.01G194600, Glyma.17G064000, Glyma.13G280900, Glyma.02G256300, Glyma.20G037200,
Glyma.17G027300, Glyma.16G197400, Glyma.12G132900, Glyma.10G174400, Glyma.13G136500, Glyma.05G047600, Glyma.17G258100, Glyma.18G039600, Glyma.07G249500, Glyma.01G080400, Glyma.09G021900, Glyma.04G133700, Glyma.01G212300, Glyma.11G230800, Glyma.01G092600, Glyma.09G060600, Glyma.18G271900, Glyma.02G024700, Glyma.10G047200, Glyma.05G166500, Glyma.02G081200, Glyma.20G214500, Glyma.20G060800, Glyma.07G145800, Glyma.15G043500,
Glyma.13G175900, Glyma.13G029800, Glyma.17G163600, Glyma.04G095700, Glyma.03G116200, Glyma.01G215900, Glyma.02G226000, Glyma.16G140100, Glyma.04G126900, Glyma.U022800, Glyma.07G179300, Glyma.10G231700, Glyma.01G146300, Glyma.08G289900, Glyma.11G068000, Glyma.06G020300, Glyma.01G013000, Glyma.18G107000, Glyma.09G128000, Glyma.20G086500, Glyma.05G042500, Glyma.07G268800, Glyma.08G285600, Glyma.10G297400, Glyma.08G221400,
Glyma.08G073600, Glyma.01G149100, Glyma.19G205600, Glyma.12G185200, Glyma.01G076500, Glyma.07G108900, Glyma.10G091500, Glyma.06G202000, Glyma.18G187100, Glyma.15G229500, Glyma.04G167400, Glyma.02G275200, Glyma.12G151600, Glyma.12G168500, Glyma.15G168300, Glyma.18G122400, Glyma.05G049300, Glyma.07G030000, Glyma.17G081900, Glyma.07G169000, Glyma.06G087100, Glyma.10G034300, Glyma.19G068000, Glyma.06G219100, Glyma.13G100600,
Glyma.11G249400, Glyma.13G158000, Glyma.02G197400, Glyma.10G199300, Glyma.06G106700, Glyma.12G052800, Glyma.08G108800, Glyma.14G146500, Glyma.19G234900, Glyma.05G085900, Glyma.19G250800, Glyma.08G052200, Glyma.02G289500, Glyma.14G000900, Glyma.15G133800, Glyma.20G080800, Glyma.06G061300, Glyma.19G055800, Glyma.12G182100, Glyma.19G031700, Glyma.06G172300, Glyma.14G062000, Glyma.04G099300, Glyma.06G249200, Glyma.03G167000,
Glyma.07G000900, Glyma.08G222300, Glyma.05G216700, Glyma.16G133500, Glyma.13G250600, Glyma.09G236900, Glyma.20G229200, Glyma.09G170800, Glyma.06G164600, Glyma.13G076300, Glyma.08G008600, Glyma.13G131300, Glyma.05G138000, Glyma.01G210600, Glyma.12G144900, Glyma.10G189700, Glyma.04G013200, Glyma.01G071800, Glyma.20G162000, Glyma.06G252600, Glyma.09G142600, Glyma.06G011400, Glyma.06G132300, Glyma.07G259800, Glyma.15G210800,
Glyma.18G009600, Glyma.13G227200, Glyma.08G094900, Glyma.10G054100, Glyma.15G177300, Glyma.06G046000, Glyma.06G260600, Glyma.18G010300, Glyma.09G228100, Glyma.10G262500, Glyma.08G146500, Glyma.20G013100, Glyma.13G034500, Glyma.05G128400, Glyma.13G238500, Glyma.16G175600, Glyma.03G048000, Glyma.07G238700, Glyma.01G015200, Glyma.16G011500, Glyma.11G047300, Glyma.04G125000, Glyma.20G150300, Glyma.09G007200, Glyma.16G163300,
Glyma.15G131100, Glyma.13G198600, Glyma.07G119700, Glyma.15G134000, Glyma.07G259700, Glyma.08G304600, Glyma.01G090400, Glyma.09G188000, Glyma.07G183400, Glyma.08G026100, Glyma.19G114500, Glyma.05G137900, Glyma.06G237800, Glyma.08G222500, Glyma.08G084800, Glyma.04G244600, Glyma.13G188200, Glyma.10G294200, Glyma.15G047900, Glyma.12G153500, Glyma.08G323100, Glyma.17G126500, Glyma.15G095300, Glyma.12G026800, Glyma.07G217500,
Glyma.17G118600, Glyma.09G185000, Glyma.01G161400, Glyma.08G199300, Glyma.10G151000, Glyma.18G256300, Glyma.16G164800, Glyma.02G252200, Glyma.07G016600, Glyma.17G108500, Glyma.07G119600, Glyma.18G110000, Glyma.20G215600, Glyma.06G073200, Glyma.07G069200, Glyma.16G163100, Glyma.04G182800, Glyma.09G212300, Glyma.08G332600, Glyma.09G103300, Glyma.15G224800, Glyma.16G090300, Glyma.11G200700, Glyma.02G206400, Glyma.06G179500,
Glyma.16G155900, Glyma.16G131700, Glyma.14G087500, Glyma.15G089700, Glyma.10G120900, Glyma.04G118500, Glyma.19G053000, Glyma.05G174500, Glyma.12G073500, Glyma.09G068300, Glyma.05G194800, Glyma.13G284500, Glyma.08G108900, Glyma.18G008000, Glyma.12G008500, Glyma.07G214200, Glyma.18G052000, Glyma.14G073700, Glyma.09G274400, Glyma.08G221700, Glyma.18G144300, Glyma.11G083100, Glyma.07G155200, Glyma.01G160500, Glyma.18G294100,
Glyma.19G221800, Glyma.06G122100, Glyma.17G127100, Glyma.13G122900, Glyma.11G118300, Glyma.17G157100, Glyma.06G203800, Glyma.17G226500, Glyma.05G090100, Glyma.17G174500, Glyma.13G126800, Glyma.13G118000, Glyma.05G056400, Glyma.09G243500, Glyma.05G167800, Glyma.02G052500, Glyma.10G288700, Glyma.19G162800, Glyma.15G181400, Glyma.04G219700, Glyma.16G211800, Glyma.18G109200, Glyma.01G013700, Glyma.06G271300, Glyma.05G245200,
Glyma.08G124500, Glyma.13G081500, Glyma.13G060500, Glyma.04G079700, Glyma.05G136100, Glyma.20G066400, Glyma.14G185100, Glyma.05G238700, Glyma.16G122600, Glyma.14G184500, Glyma.06G306600, Glyma.11G017300, Glyma.07G157300, Glyma.08G185800, Glyma.11G039500, Glyma.14G103800, Glyma.05G081400, Glyma.15G049100, Glyma.07G090900, Glyma.11G079800, Glyma.13G006800, Glyma.04G245100, Glyma.05G238800, Glyma.06G158300, Glyma.12G180700,
Glyma.08G276600, Glyma.19G106800, Glyma.06G062800, Glyma.15G210900, Glyma.16G055000, Glyma.03G201300, Glyma.19G214100, Glyma.13G272000, Glyma.13G269700, Glyma.10G148800, Glyma.04G191500, Glyma.06G062100, Glyma.02G277500, Glyma.08G096200, Glyma.12G221300, Glyma.18G168700, Glyma.18G135100, Glyma.07G166200, Glyma.13G230100, Glyma.03G109600, Glyma.05G087200, Glyma.13G367300, Glyma.13G175100, Glyma.18G201900, Glyma.06G235400,
Glyma.20G250100, Glyma.08G358500, Glyma.20G237200, Glyma.12G067100, Glyma.09G107300, Glyma.16G052600, Glyma.03G175000, Glyma.19G169300, Glyma.08G189100, Glyma.U001500, Glyma.16G137100, Glyma.15G167100, Glyma.03G071500, Glyma.20G059900, Glyma.16G015100, Glyma.02G030000, Glyma.11G200100, Glyma.16G127100, Glyma.02G069700, Glyma.15G198600, Glyma.14G054600, Glyma.05G023200, Glyma.17G067400, Glyma.02G055300, Glyma.05G088200,
Glyma.09G268400, Glyma.04G035000, Glyma.19G096900, Glyma.05G122800, Glyma.18G272800, Glyma.03G144700, Glyma.13G239200, Glyma.12G153900, Glyma.19G092900, Glyma.13G349400, Glyma.06G149600, Glyma.20G097800, Glyma.05G202400, Glyma.02G051500, Glyma.15G074800, Glyma.03G121600, Glyma.02G067300, Glyma.03G051700, Glyma.04G219600, Glyma.08G313200, Glyma.12G066400
